Biosynthesis of various plant secondary metabolites - Providencia vermicola
KEGG pathway pvc00999
Organism: Providencia vermicola (Prokaryotes > Bacteria > Enterobacteria > Providencia)
Genes are placed on KEGG's reference pathway by orthology. The organism may not use every step.
Class: Metabolism > Biosynthesis of other secondary metabolites

Reactions
- L-Methionine => S-Adenosyl-L-methionine. Orthophosphate + Diphosphate + S-Adenosyl-L-methionine <=> ATP + L-Methionine + H2O (R00177, EC 2.5.1.6). Catalysed by S-adenosylmethionine synthetase: metK (G3341_05850).
- 3-Dehydroshikimate => 3,5-Dehydroshikimate. 3-Dehydroshikimate + NADP+ <=> 3,5-Dehydroshikimate + NADPH + H+ (R12885, EC 1.1.1.25). Catalysed by shikimate dehydrogenase: aroE (G3341_18490).
